# Carbohydrate metabolism > plastidial glycolysis > phosphoglycerate kinase

Organism: Oryza brachyantha
Source: MapMan bin assignment (PLAZA 5.0)

Genes assigned to this bin (1):
- OB05G29020

Identifier: 3.12.5
Parent bin: Carbohydrate metabolism > plastidial glycolysis
